MapMan bin: Protein modification > phosphorylation > TKL protein kinase superfamily > protein kinase (LRR-XI)
Species: Saccharum spontaneum
Database: MapMan bin assignment (PLAZA 5.0)
Identifier: 18.4.1.11
Parent bin: Protein modification > phosphorylation > TKL protein kinase superfamily

Genes assigned to this bin (76):
Sspon.01G0002590-3C, Sspon.01G0002590-4D, Sspon.01G0009160-1A, Sspon.01G0009160-2C, Sspon.01G0009160-3D, Sspon.01G0029040-1A, Sspon.01G0029040-1P, Sspon.01G0029040-2B, Sspon.01G0029040-2P, Sspon.01G0029040-3C, Sspon.01G0029040-4D, Sspon.02G0007220-2C, Sspon.02G0012170-1A, Sspon.02G0012170-1P, Sspon.02G0012170-2D, Sspon.02G0016550-1A, Sspon.02G0016550-1P, Sspon.02G0016550-2B, Sspon.02G0016550-2P, Sspon.02G0016550-3C, Sspon.02G0016550-4D, Sspon.02G0024080-1A, Sspon.02G0024080-2B, Sspon.02G0032280-3C, Sspon.02G0032280-4D,
Sspon.02G0035680-1B, Sspon.02G0035680-2C, Sspon.02G0037220-1B, Sspon.02G0037220-2D, Sspon.02G0045800-1B, Sspon.02G0045800-3D, Sspon.03G0021790-1A, Sspon.03G0021790-1P, Sspon.03G0021790-2B, Sspon.03G0021790-3C, Sspon.03G0021790-4D, Sspon.03G0025290-1A, Sspon.03G0025290-2C, Sspon.03G0025290-3D, Sspon.03G0039520-1C, Sspon.04G0020520-1A, Sspon.04G0020520-3C, Sspon.04G0020520-4D, Sspon.05G0014920-1A, Sspon.05G0014920-2B, Sspon.05G0014920-3D, Sspon.05G0016770-1A, Sspon.05G0016770-2B, Sspon.05G0016770-2P, Sspon.05G0016770-3C,
Sspon.05G0016770-4D, Sspon.05G0024700-1B, Sspon.05G0024700-2C, Sspon.05G0024700-3D, Sspon.05G0025220-2C, Sspon.05G0028560-1B, Sspon.05G0028560-1T, Sspon.05G0028560-3D, Sspon.06G0005450-1A, Sspon.06G0005450-1P, Sspon.06G0005450-2B, Sspon.06G0005450-3D, Sspon.06G0007270-3C, Sspon.06G0019310-1B, Sspon.06G0019310-2D, Sspon.07G0012010-1A, Sspon.07G0012010-3D, Sspon.08G0001240-1A, Sspon.08G0001240-1P, Sspon.08G0001240-2B, Sspon.08G0001240-3C, Sspon.08G0001240-4D, Sspon.08G0006810-1A, Sspon.08G0006810-2B, Sspon.08G0006810-3C,
Sspon.08G0006810-4D
